MapMan bin: Lipid metabolism > glycerolipid biosynthesis > triacylglycerol > acyl-CoA:diacylglycerol acyltransferase activities > acyl-CoA:diacylglycerol acyltransferase (DGAT2)
Species: Utricularia gibba
Database: MapMan bin assignment (PLAZA 5.0)
Identifier: 5.2.3.1.2
Parent bin: Lipid metabolism > glycerolipid biosynthesis > triacylglycerol > acyl-CoA:diacylglycerol acyltransferase activities

Genes assigned to this bin (2):
- unitig_748.g7259
- unitig_748.g7260
